Organism: Silvimonas terrae. Proteins placed by automatic annotation (unreviewed entries).

Sub-pathway: D-xylulose 5-phosphate from L-arabinose (bacterial route)
Step 1 of 3: L-arabinose isomerase (EC 5.3.1.4). Genes: araA (HNQ50_000145, A0A840R817)
  beta-L-arabinopyranose = L-ribulose [RHEA:14821]
Step 2 of 3: ribulokinase (EC 2.7.1.16). Genes: araB (HNQ50_000147, A0A840R962)
  L-ribulose + ATP = L-ribulose 5-phosphate + ADP + H(+) [RHEA:22072]
  D-ribulose + ATP = D-ribulose 5-phosphate + ADP + H(+) [RHEA:17601]

Pathway: L-arabinose degradation via L-ribulose (carbohydrate degradation) in Silvimonas terrae.
